Pathway: Cationic antimicrobial peptide (CAMP) resistance - Pantoea ananatis PA13
KEGG pathway paq01503
Organism: Pantoea ananatis PA13 (Prokaryotes > Bacteria > Enterobacteria > Pantoea)
The steps and any description are KEGG's general ones. This genome's genes are matched to them by orthology.
Class: Human Diseases > Drug resistance: antimicrobial

Interactions and regulation (reference wiring, genes placed by orthology)
C18G peptide activates PAGR_g2635 [phoQ].
PAGR_g2635 [phoQ] activates PAGR_g2634 [phoP].
PAGR_g2634 [phoP] induces expression of PAGR_g3045 [pagP], PAGR_p091 [arnB], PAGR_p092 [arnC], PAGR_p093 [arnA], PAGR_p094 [arnD], PAGR_p095 [arnT], PAGR_p096 [arnE] and PAGR_p097 [arnF].
PAGR_g1858 [basS] activates PAGR_g1859 [basR].
PAGR_g1859 [basR] induces expression of PAGR_p091 [arnB], PAGR_p092 [arnC], PAGR_p093 [arnA], PAGR_p094 [arnD], PAGR_p095 [arnT], PAGR_p096 [arnE] and PAGR_p097 [arnF].
PAGR_g2076 [sapA] binds PAGR_g2075 [sapB].
PAGR_g0158 [cpxA] activates PAGR_g0159 [cpxR].
PAGR_g0159 [cpxR] induces expression of PAGR_g0493 [amiABC]/PAGR_g0931 [amiABC]/PAGR_g1248 [amiABC], PAGR_g2388 [ldtA_B_C_E], PAGR_g3413 [degP], PAGR_g0093 [dsbA] and PAGR_g2270 [marA]/PAGR_g3965 [marA].
PAGR_g2270 [marA]/PAGR_g3965 [marA] induces expression of PAGR_g2613 [acrA] and PAGR_g0705 [tolC].
PAGR_g2073 [sapD] binds PAGR_g2075 [sapB].
PAGR_g2072 [sapF] binds PAGR_g2074 [sapC].
PAGR_g2613 [acrA] binds PAGR_g0705 [tolC].
PAGR_g3394 [lpxA] activates KDO2-lipid A.

Genes
PAGR_g2635: virulence sensor histidine kinase PhoQ [K07637; EC 2.7.13.3]
PAGR_g2634: two component transcriptional regulator PhoP [K07660]
PAGR_g4156: sulfatase YhjW [K12975; EC 2.7.8.42]
PAGR_g3045: palmitoyl transferase CrcA [K12973; EC 2.3.1.251]
PAGR_p091: UDP-4-amino-4-deoxy-L-arabinose--oxoglutarate aminotransferase ArnB [K07806; EC 2.6.1.87]
PAGR_p092: undecaprenyl-phosphate 4-deoxy-4-formamido-L-arabinose transferase ArnC [K10012; EC 2.4.2.53]
PAGR_p093: bifunctional polymyxin resistance protein ArnA [K10011; EC 2.1.2.13, 1.1.1.305]
PAGR_p094: polysaccharide deacetylase family protein YfbH [K13014; EC 3.5.1.-]
PAGR_p095: undecaprenyl phosphate-alpha-4-amino-4-deoxy-L-arabinose arabinosyl transferase ArnT [K07264; EC 2.4.2.43]
PAGR_p096: small multidrug resistance protein YfbW [K12962]
PAGR_p097: small multidrug resistance protein YfbJ [K12963]
PAGR_g1858: two-component sensor kinase PmrB [K07643; EC 2.7.13.3]
PAGR_g1859: two component transcriptional regulator PmrA [K07771]
PAGR_g2076: peptide transport periplasmic protein SapA [K19226]
PAGR_g2075: peptide transport system permease protein SapB [K19227]
PAGR_g2074: peptide transport system permease protein SapC [K19228]
PAGR_g2073: peptide transport system ATP-binding protein SapD [K19229]
PAGR_g2072: peptide transport system ATP-binding protein SapF [K19230]
PAGR_g0158: sensor protein CpxA [K07640; EC 2.7.13.3]
PAGR_g0159: DNA-binding transcriptional regulator CpxR [K07662]
PAGR_g0493: N-acetylmuramoyl-L-alanine amidase AmiB [K01448; EC 3.5.1.28]
PAGR_g0931: N-acetylmuramoyl-L-alanine amidase AmiC [K01448; EC 3.5.1.28]
PAGR_g1248: N-acetylmuramoyl-L-alanine amidase AmiA [K01448; EC 3.5.1.28]
PAGR_g2388: ErfK/YbiS/YcfS/YnhG family protein [K19236]
PAGR_g3413: serine endoprotease DegP [K04771; EC 3.4.21.107]
PAGR_g0093: thiol:disulfide interchange protein DsbA precursor DsbA [K03673; EC 1.8.4.15]
PAGR_g0375: peptidyl-prolyl cis-trans isomerase
PAGR_g2270: multiple antibiotic resistance protein MarA [K13632]
PAGR_g3965: ultiple antibiotic resistance protein MarA [K13632]
PAGR_g2613: multidrug resistance protein MexA precursor MexA [K03585]
PAGR_g3184: acriflavine resistance protein
PAGR_g2614: acriflavine resistance protein
PAGR_g3185: acriflavine resistance protein
PAGR_g0705: outer membrane protein TolC [K12340]
PAGR_g3394: UDP-N-acetylglucosamine acetyltransferase LpxA [K00677; EC 2.3.1.129]
